One subsystem of ecModel_batch (Yeast-Species-GEMs, ec_Tetrapisispora_phaffii_GEM), a genome-scale metabolic model of Tetrapisispora phaffii: 20 reactions and 13 genes.

1. homocitrate synthase, EC 2.3.3.14
   2-oxoglutarate + acetyl-CoA + H2O -> CoA + H+ + homocitrate  (nucleus)
   Genes: LYS21 or LYS20

2. homocitrate synthase, EC 2.3.3.14
   2-oxoglutarate + acetyl-CoA + H2O -> CoA + H+ + homocitrate  (mitochondrion)
   Genes: LYS21 or LYS20

3. 2-methylcitrate dehydratase, EC 4.2.1.36
   homocitrate -> but-1-ene-1,2,4-tricarboxylic acid + H2O  (mitochondrion)
   Genes: LYS4

4. 2-methylcitrate dehydratase (reversible), EC 4.2.1.36
   but-1-ene-1,2,4-tricarboxylic acid + H2O -> homocitrate  (mitochondrion)
   Genes: LYS4

5. homoacontinate hydratase (arm)
   but-1-ene-1,2,4-tricarboxylic acid + H2O -> pmet_r_0542  (mitochondrion)
   Genes: ACO2 or LYS4

6. homoacontinate hydratase (No1)
   pmet_r_0542 [mitochondrion] + 0.00037037 prot_I2H0B0 [cytoplasm] -> homoisocitrate [mitochondrion]
   Genes: ACO2

7. homoisocitrate dehydrogenase, EC 1.1.1.87
   homoisocitrate + NAD -> 2-oxoadipic acid + CO2 + H+ + NADH  (mitochondrion)
   Genes: LYS12

8. homoacontinate hydratase (reversible) (arm)
   homoisocitrate -> pmet_r_0542_REV  (mitochondrion)
   Genes: ACO2 or LYS4

9. homoacontinate hydratase (reversible) (No1)
   1.382e-10 prot_I2H0B0 [cytoplasm] + pmet_r_0542_REV [mitochondrion] -> but-1-ene-1,2,4-tricarboxylic acid [mitochondrion] + H2O [mitochondrion]
   Genes: ACO2

10. homoacontinate hydratase (reversible) (No2)
   1.382e-10 prot_I2GUZ4 [cytoplasm] + pmet_r_0542_REV [mitochondrion] -> but-1-ene-1,2,4-tricarboxylic acid [mitochondrion] + H2O [mitochondrion]
   Genes: LYS4

11. homoacontinate hydratase (No2)
   pmet_r_0542 [mitochondrion] + 0.00037037 prot_I2GUZ4 [cytoplasm] -> homoisocitrate [mitochondrion]
   Genes: LYS4

12. aspartate kinase (No1)
   ATP + L-aspartate + 1.2237e-06 prot_I2H3G3 -> 4-phospho-L-aspartate + ADP  (cytoplasm)
   Genes: HOM3

13. aspartate-semialdehyde dehydrogenase, EC 1.2.1.11
   4-phospho-L-aspartate + H+ + NADPH -> L-aspartate 4-semialdehyde + NADP(+) + phosphate  (cytoplasm)
   Genes: HOM2

14. homoserine dehydrogenase (NADH) (No1)
   H+ + L-aspartate 4-semialdehyde + NADH + 1.2302e-05 prot_I2H587 -> L-homoserine + NAD  (cytoplasm)
   Genes: HOM6

15. homoserine dehydrogenase (NADP) (No1)
   H+ + L-aspartate 4-semialdehyde + NADPH + 1.2302e-05 prot_I2H587 -> L-homoserine + NADP(+)  (cytoplasm)
   Genes: HOM6

16. 2-aminoadipate transaminase, EC 2.6.1.39, 2.6.1.57, 2.6.1.7
   2-oxoadipic acid + L-glutamate -> 2-oxoglutarate + L-2-aminoadipate  (cytoplasm)
   Genes: YER152C

17. 2-aminoadipate transaminase (reversible), EC 2.6.1.39, 2.6.1.57, 2.6.1.7
   2-oxoglutarate + L-2-aminoadipate -> 2-oxoadipic acid + L-glutamate  (cytoplasm)
   Genes: YER152C

18. saccharopine dehydrogenase (NADP, L-glutamate forming), EC 1.5.1.10
   H+ + L-allysine + L-glutamate + NADPH -> H2O + L-saccharopine + NADP(+)  (cytoplasm)
   Genes: LYS9

19. saccharopine dehydrogenase (NAD, L-lysine forming) (No1)
   H2O + L-saccharopine + NAD + 1.4775e-05 prot_I2H0L3 -> 2-oxoglutarate + H+ + L-lysine + NADH  (cytoplasm)
   Genes: LYS1

20. L-aminoadipate-semialdehyde dehydrogenase (NADPH), EC 1.2.1.31, 1.2.1.95, 2.7.8.7
   ATP + H+ + L-2-aminoadipate + NADPH -> AMP + diphosphate + L-allysine + NADP(+)  (cytoplasm)
   Genes: LYS2 and LYS5

Genes: YER152C, LYS4, HOM2, LYS21, LYS20, LYS12, LYS2, LYS5, LYS9, HOM3, ACO2, HOM6, LYS1

Subsystem: Lysine biosynthesis